Pathway: Propanoate metabolism - Rufibacter tibetensis
KEGG pathway rti00640
Organism: Rufibacter tibetensis (Prokaryotes > Bacteria > Bacteroidota > Rufibacter)
The steps and any description are KEGG's general ones. This genome's genes are matched to them by orthology.
Class: Metabolism > Carbohydrate metabolism

[Propanoyl-CoA metabolism, propanoyl-CoA => succinyl-CoA (module M00741, partly present)]
Step 1: Propanoyl-CoA => (S)-Methylmalonyl-CoA. ATP + Propanoyl-CoA + HCO3- <=> ADP + Orthophosphate + (S)-Methylmalonyl-CoA (R01859, EC 6.4.1.3). Catalysed by propionyl-CoA carboxylase beta subunit: DC20_02440.
Step 2: (S)-Methylmalonyl-CoA <=> (R)-Methylmalonyl-CoA. (R)-Methylmalonyl-CoA <=> (S)-Methylmalonyl-CoA (R02765, EC 5.1.99.1). Catalysed by methylmalonyl-CoA/ethylmalonyl-CoA epimerase: DC20_13790.
Step 3: (R)-Methylmalonyl-CoA <=> Succinyl-CoA (R00833, EC 5.4.99.2). Catalysed by methylmalonyl-CoA mutase: DC20_03035, DC20_03040.

[Further reactions]
- (Z)-But-2-ene-1,2,3-tricarboxylate <=> (2S,3R)-3-Hydroxybutane-1,2,3-tricarboxylate. (2S,3R)-3-Hydroxybutane-1,2,3-tricarboxylate <=> (Z)-But-2-ene-1,2,3-tricarboxylate + H2O (R04425, EC 4.2.1.99). Catalysed by aconitate hydratase A / 2-methylisocitrate dehydratase: DC20_00995.
- Propanoyl-CoA <=> Propionyladenylate. Propionyladenylate + CoA <=> AMP + Propanoyl-CoA (R00926, EC 6.2.1.1). Catalysed by acetyl-CoA synthetase: DC20_03355.
- Propionyladenylate <=> Propanoate. ATP + Propanoate <=> Diphosphate + Propionyladenylate (R01354, EC 6.2.1.1). Catalysed by acetyl-CoA synthetase: DC20_03355.
- Thiamin diphosphate + 2-Oxobutanoate => 2-(alpha-Hydroxypropyl)thiamine diphosphate. 2-Oxobutanoate + Thiamin diphosphate <=> 2-(alpha-Hydroxypropyl)thiamine diphosphate + CO2 (R10996, EC 1.2.4.4). Catalysed by 2-oxoisovalerate dehydrogenase E1 component: DC20_09835, DC20_18305.
- 2-(alpha-Hydroxypropyl)thiamine diphosphate + Enzyme N6-(lipoyl)lysine <=> Enzyme N6-(S-propyldihydrolipoyl)lysine + Thiamin diphosphate (R10997, EC 1.2.4.4). Catalysed by 2-oxoisovalerate dehydrogenase E1 component: DC20_09835, DC20_18305.
- Enzyme N6-(dihydrolipoyl)lysine => Enzyme N6-(lipoyl)lysine. Enzyme N6-(dihydrolipoyl)lysine + NAD+ <=> Enzyme N6-(lipoyl)lysine + NADH + H+ (R07618, EC 1.8.1.4). Catalysed by dihydrolipoyl dehydrogenase: DC20_10010, DC20_13730.
- Acetyl-CoA => Malonyl-CoA. ATP + Acetyl-CoA + HCO3- <=> ADP + Orthophosphate + Malonyl-CoA (R00742, EC 6.4.1.2). Catalysed by acetyl-CoA carboxylase, biotin carboxylase subunit: DC20_16355; acetyl-CoA carboxylase carboxyl transferase subunit alpha: DC20_17600; acetyl-CoA carboxylase carboxyl transferase subunit beta: DC20_04125; acetyl-CoA carboxylase biotin carboxyl carrier protein: DC20_16360.
- Succinate <=> Succinyl-CoA. ATP + Succinate + CoA <=> ADP + Orthophosphate + Succinyl-CoA (R00405, EC 6.2.1.5). Catalysed by succinyl-CoA synthetase alpha subunit: DC20_04965; succinyl-CoA synthetase beta subunit: sucC (DC20_15580).
- Glycerone phosphate => Methylglyoxal. Glycerone phosphate <=> Methylglyoxal + Orthophosphate (R01016, EC 4.2.3.3). Catalysed by methylglyoxal synthase: DC20_18510.
